Organism: Thermovibrio guaymasensis. Proteins placed by automatic annotation (unreviewed entries).

Member: molybdopterin adenylyltransferase (EC 2.7.7.75). Genes: C7457_0677 (A0A420W926)
  molybdopterin + ATP + H(+) = adenylyl-molybdopterin + diphosphate [RHEA:31331]
Member: molybdopterin molybdotransferase (EC 2.10.1.1). Genes: C7457_0324 (A0A420W809), C7457_0613 (A0A420W8T8), C7457_0614 (A0A420W8W1)
  adenylyl-molybdopterin + molybdate = Mo-molybdopterin + AMP + H(+) [RHEA:35047]
Member: GTP 3',8-cyclase (EC 4.1.99.22). Genes: moaA (C7457_0692, A0A420W976)
  GTP + AH2 + S-adenosyl-L-methionine = (8S)-3',8-cyclo-7,8-dihydroguanosine 5'-triphosphate + 5'-deoxyadenosine + L-methionine + A + H(+) [RHEA:49576]

Pathway: molybdopterin biosynthesis (cofactor biosynthesis) in Thermovibrio guaymasensis.
